A KEGG organism pathway
Organism: Cyprinus carpio (common carp) (Eukaryotes > Animals > Fishes > Cypriniformes)
Projected from a reference pathway through KEGG orthologs, so not all of it need apply to this organism.

## Reactions
* 1D-myo-Inositol 3-phosphate => myo-Inositol. 1D-myo-Inositol 3-phosphate + H2O <=> myo-Inositol + Orthophosphate (R01187, EC 3.1.3.25). Catalysed by myo-inositol-1(or 4)-monophosphatase: 109051361, impa2 (109081616), impa1 (109106209).
* myo-Inositol + CDP-diacylglycerol => 1-Phosphatidyl-D-myo-inositol. CDP-diacylglycerol + myo-Inositol <=> CMP + 1-Phosphatidyl-D-myo-inositol (R01802, EC 2.7.8.11). Catalysed by CDP-diacylglycerol--inositol 3-phosphatidyltransferase: cdipt (109110357), 109110368, 122142347.
* 1-Phosphatidyl-D-myo-inositol => 1,2-Diacyl-sn-glycerol + Inositol 1-phosphate. 1-Phosphatidyl-D-myo-inositol + H2O <=> Inositol 1-phosphate + 1,2-Diacyl-sn-glycerol (R03332, EC 3.1.4.11). Catalysed by phosphatidylinositol phospholipase C, gamma-1: 109066470, plcg1 (109071886), plcg1 (109071906); phosphatidylinositol phospholipase C, delta: 109045960, plcd4a (109046560), 109051256, 109062961, 109063676, 109064885, plcd3b (109068027), 109079265, 109084949, plcd4b (109088725), 109103066, plcd1b (109103071); phosphatidylinositol phospholipase C, beta: 109053272, 109055844, plcb2 (109071174), 109084103, 109084104, 109084125, 109084950, 109088198, 109113120, 122144758; phosphatidylinositol phospholipase C, gamma-2: plcg2 (109047939), 109057498; phosphatidylinositol phospholipase C, epsilon: 109065351, 109065353.
* Inositol 1-phosphate => myo-Inositol. Inositol 1-phosphate + H2O <=> myo-Inositol + Orthophosphate (R01185, EC 3.1.3.25). Catalysed by myo-inositol-1(or 4)-monophosphatase: 109051361, impa2, impa1.
* 1,2-Diacyl-sn-glycerol => Phosphatidate. ATP + 1,2-Diacyl-sn-glycerol <=> ADP + Phosphatidate (R02240, EC 2.7.1.107). Catalysed by diacylglycerol kinase (ATP): 109045433, 109046863, dgkaa (109048075), 109048533, 109063347, dgki (109071627), 109074470, 109076969, dgkb (109079880), 109082846, 109086484, 109087533, 109088546, 109092018, 109092530, dgkzb (109092791), 109093326, 109094009, 109095639, 109095691, 109095693, 109095713, dgkab (109098235), 122147427.
* Phosphatidate => CDP-diacylglycerol. CTP + Phosphatidate <=> Diphosphate + CDP-diacylglycerol (R01799, EC 2.7.7.41). Catalysed by phosphatidate cytidylyltransferase: 109090769, cds1 (109090770), 109102459, 109104043.
* 1-Phosphatidyl-D-myo-inositol => 1-Phosphatidyl-1D-myo-inositol 4-phosphate. ATP + 1-Phosphatidyl-D-myo-inositol <=> ADP + 1-Phosphatidyl-1D-myo-inositol 4-phosphate (R03361, EC 2.7.1.67). Catalysed by phosphatidylinositol 4-kinase A: 109056706, pi4kaa (109110290); phosphatidylinositol 4-kinase type 2: 109057666, 109057667, 109061685, pi4k2b (109073197), pi4k2a (109078748); phosphatidylinositol 4-kinase B: 109055617, 109063398, 109105576.
* 1-Phosphatidyl-1D-myo-inositol 4-phosphate => 1-Phosphatidyl-D-myo-inositol 4,5-bisphosphate. ATP + 1-Phosphatidyl-1D-myo-inositol 4-phosphate <=> ADP + 1-Phosphatidyl-D-myo-inositol 4,5-bisphosphate (R03469, EC 2.7.1.68). Catalysed by 1-phosphatidylinositol-4-phosphate 5-kinase: pip5k1ca (109046595), 109047379, pip5k1cb (109047549), 109069646, 109070488, 109071200, pip5k1aa (109078011), 109084662, 109085977, 109095831, pip5k1ba (109097548), 109111377, 109111379, 109112353.
* 1-Phosphatidyl-D-myo-inositol 4,5-bisphosphate => D-myo-Inositol 1,4,5-trisphosphate + 1,2-Diacyl-sn-glycerol. 1-Phosphatidyl-D-myo-inositol 4,5-bisphosphate + H2O <=> D-myo-Inositol 1,4,5-trisphosphate + 1,2-Diacyl-sn-glycerol (R03435, EC 3.1.4.11). Catalysed by phosphatidylinositol phospholipase C, gamma-1: 109066470, plcg1; phosphatidylinositol phospholipase C, delta: 109045960, plcd4a, 109051256, 109062961, 109063676, 109064885, plcd3b, 109079265, 109084949, plcd4b, 109103066, plcd1b; phosphatidylinositol phospholipase C, beta: 109053272, 109055844, plcb2, 109084103, 109084104, 109084125, 109084950, 109088198, 109113120, 122144758; phosphatidylinositol phospholipase C, gamma-2: plcg2, 109057498; phosphatidylinositol phospholipase C, epsilon: 109065351, 109065353.
* D-myo-Inositol 1,4,5-trisphosphate => 1D-myo-Inositol 1,4-bisphosphate. D-myo-Inositol 1,4,5-trisphosphate + H2O <=> 1D-myo-Inositol 1,4-bisphosphate + Orthophosphate (R03394, EC 3.1.3.56). Catalysed by inositol polyphosphate 5-phosphatase INPP5A: inpp5l (109085962), 109099544.
* 1D-myo-Inositol 1,4-bisphosphate => myo-Inositol 4-phosphate. 1D-myo-Inositol 1,3,4-trisphosphate + H2O <=> D-myo-Inositol 3,4-bisphosphate + Orthophosphate (R03427, EC 3.1.3.57). Catalysed by inositol polyphosphate 1-phosphatase: inpp1 (109077394), inpp1 (109104896).
* myo-Inositol 4-phosphate => myo-Inositol. myo-Inositol 4-phosphate + H2O <=> myo-Inositol + Orthophosphate (R01186, EC 3.1.3.25). Catalysed by myo-inositol-1(or 4)-monophosphatase: 109051361, impa2, impa1.
* D-myo-Inositol 1,4,5-trisphosphate => 1D-myo-Inositol 1,3,4,5-tetrakisphosphate. ATP + D-myo-Inositol 1,4,5-trisphosphate <=> ADP + 1D-myo-Inositol 1,3,4,5-tetrakisphosphate (R03433, EC 2.7.1.127). Catalysed by 1D-myo-inositol-triphosphate 3-kinase: itpkca (109045865), 109053772, 109084448, 109089020, 109092033, itpkcb (109108996).
* 1D-myo-Inositol 1,3,4,5-tetrakisphosphate => 1D-myo-Inositol 1,3,4-trisphosphate. 1D-myo-Inositol 1,3,4,5-tetrakisphosphate + H2O <=> 1D-myo-Inositol 1,3,4-trisphosphate + Orthophosphate (R03430, EC 3.1.3.56). Catalysed by inositol polyphosphate 5-phosphatase INPP5A: inpp5l, 109099544.
* 1D-myo-Inositol 1,3,4-trisphosphate => D-myo-Inositol 3,4-bisphosphate. 1D-myo-Inositol 1,4-bisphosphate + H2O <=> myo-Inositol 4-phosphate + Orthophosphate (R03393, EC 3.1.3.57). Catalysed by inositol polyphosphate 1-phosphatase: inpp1.
* 1D-myo-Inositol 1,3,4-trisphosphate => 1D-myo-Inositol 1,3,4,6-tetrakisphosphate. ATP + 1D-myo-Inositol 1,3,4-trisphosphate <=> ADP + 1D-myo-Inositol 1,3,4,6-tetrakisphosphate (R03429, EC 2.7.1.159). Catalysed by inositol-1,3,4-trisphosphate 5/6-kinase / inositol-tetrakisphosphate 1-kinase: 109044835, 109081343, 109081348, itpk1a (109108860).
* 1D-myo-Inositol 1,3,4,6-tetrakisphosphate => 1D-myo-Inositol 1,3,4,5,6-pentakisphosphate. ATP + 1D-myo-Inositol 1,3,4,6-tetrakisphosphate <=> ADP + 1D-myo-Inositol 1,3,4,5,6-pentakisphosphate (R03478, EC 2.7.1.140). Catalysed by inositol-polyphosphate multikinase: 109057433, 109076380, 109084910, 109088143, ipmk (109099711).
* 1D-myo-Inositol 1,3,4,5,6-pentakisphosphate => Phytic acid. Phytic acid + ADP <=> 1D-myo-Inositol 1,3,4,5,6-pentakisphosphate + ATP (R05202, EC 2.7.1.158). Catalysed by inositol-pentakisphosphate 2-kinase: 109047179, ippk (109105172).
* Phytic acid => 1-Diphosinositol pentakisphosphate. ATP + Phytic acid <=> ADP + 1-Diphosinositol pentakisphosphate (R05799, EC 2.7.4.24). Catalysed by inositol-hexakisphosphate/diphosphoinositol-pentakisphosphate 1-kinase: 109057084, 109058139, ppip5k1a (109059905), 109065224, 109096549, ppip5k2 (109097176).
* 1-Diphosinositol pentakisphosphate => 1D-myo-Inositol 1,5-bis(diphosphate) 2,3,4,6-tetrakisphosphate. ATP + 1-Diphosinositol pentakisphosphate <=> ADP + 1D-myo-Inositol 1,5-bis(diphosphate) 2,3,4,6-tetrakisphosphate (R10548, EC 2.7.4.21). Catalysed by inositol-hexakisphosphate 5-kinase: 109061001, 109063627, 109065923, 109091080, 109091102, ip6k2b (109112839).
* Phytic acid => 5-PP-InsP5. ATP + Phytic acid <=> ADP + 5-PP-InsP5 (R09087, EC 2.7.4.21). Catalysed by inositol-hexakisphosphate 5-kinase: 109061001, 109063627, 109065923, 109091080, 109091102, ip6k2b.
* 5-PP-InsP5 => 1D-myo-Inositol 1,5-bis(diphosphate) 2,3,4,6-tetrakisphosphate. ATP + 5-PP-InsP5 <=> ADP + 1D-myo-Inositol 1,5-bis(diphosphate) 2,3,4,6-tetrakisphosphate (R08964, EC 2.7.4.24). Catalysed by inositol-hexakisphosphate/diphosphoinositol-pentakisphosphate 1-kinase: 109057084, 109058139, ppip5k1a, 109065224, 109096549, ppip5k2.
* 1D-myo-Inositol 1,3,4-trisphosphate => D-myo-Inositol 1,3-bisphosphate. 1D-myo-Inositol 1,3,4-trisphosphate + H2O <=> D-myo-Inositol 1,3-bisphosphate + Orthophosphate (R10950, EC 3.1.3.66). Catalysed by inositol polyphosphate-4-phosphatase: 109057119, 109057125, 109083797, inpp4b (109093063).
* D-myo-Inositol 1,3-bisphosphate => Inositol 1-phosphate. D-myo-Inositol 1,3-bisphosphate + H2O <=> Inositol 1-phosphate + Orthophosphate (R03330, EC 3.1.3.64). Catalysed by myotubularin: mtm1 (109048634), mtm1 (109111568).
* 1D-myo-Inositol 1,3,4,5-tetrakisphosphate => 1D-myo-Inositol 1,3,4,5,6-pentakisphosphate. ATP + 1D-myo-Inositol 1,3,4,5-tetrakisphosphate <=> ADP + 1D-myo-Inositol 1,3,4,5,6-pentakisphosphate (R10953, EC 2.7.1.151). Catalysed by inositol-polyphosphate multikinase: 109057433, 109076380, 109084910, 109088143, ipmk.
* D-myo-Inositol 1,4,5-trisphosphate => 1D-myo-Inositol 1,4,5,6-tetrakisphosphate. ATP + D-myo-Inositol 1,4,5-trisphosphate <=> ADP + 1D-myo-Inositol 1,4,5,6-tetrakisphosphate (R05800, EC 2.7.1.151). Catalysed by inositol-polyphosphate multikinase: 109057433, 109076380, 109084910, 109088143, ipmk.
* 1D-myo-Inositol 1,4,5,6-tetrakisphosphate => 1D-myo-Inositol 1,3,4,5,6-pentakisphosphate. ATP + 1D-myo-Inositol 1,4,5,6-tetrakisphosphate <=> ADP + 1D-myo-Inositol 1,3,4,5,6-pentakisphosphate (R05801, EC 2.7.1.151). Catalysed by inositol-polyphosphate multikinase: 109057433, 109076380, 109084910, 109088143, ipmk.
* 1-Phosphatidyl-D-myo-inositol 4,5-bisphosphate => 1-Phosphatidyl-1D-myo-inositol 4-phosphate. 1-Phosphatidyl-D-myo-inositol 4,5-bisphosphate + H2O <=> 1-Phosphatidyl-1D-myo-inositol 4-phosphate + Orthophosphate (R04404, EC 3.1.3.36). Catalysed by inositol polyphosphate 5-phosphatase INPP5B/F: ocrl (109082221), 109089619, ocrl (109102283), inpp5b (109105668); inositol polyphosphate 5-phosphatase INPP5E: 109050713, 109078005; synaptojanin: 109097648, synj1 (109097991).
* 1-Phosphatidyl-1D-myo-inositol 4-phosphate => 1-Phosphatidyl-1D-myo-inositol 3,4-bisphosphate. ATP + 1-Phosphatidyl-1D-myo-inositol 4-phosphate <=> ADP + 1-Phosphatidyl-1D-myo-inositol 3,4-bisphosphate (R05795, EC 2.7.1.154). Catalysed by phosphatidylinositol-4-phosphate 3-kinase: 109048449, pik3c2g (109050086), 109072545, 109073469, 109073481; phosphoinositide-3-kinase regulatory subunit alpha/beta/delta: pik3r3b (109069037), pik3r1 (109076137), 109087913, 109090177, 109098472, pik3r2 (109099098), 109099597.
* 1-Phosphatidyl-1D-myo-inositol 3,4-bisphosphate => 1-Phosphatidyl-1D-myo-inositol 3-phosphate. D-myo-Inositol 3,4-bisphosphate + H2O <=> 1D-myo-Inositol 3-phosphate + Orthophosphate (R04372, EC 3.1.3.66). Catalysed by inositol polyphosphate-4-phosphatase: 109057119, 109057125, 109083797, inpp4b.
* 1-Phosphatidyl-1D-myo-inositol 3-phosphate => 1-Phosphatidyl-D-myo-inositol. 1-Phosphatidyl-1D-myo-inositol 3-phosphate + H2O <=> 1-Phosphatidyl-D-myo-inositol + Orthophosphate (R03363, EC 3.1.3.64, 3.1.3.67). Catalysed by myotubularin: mtm1; phosphatidylinositol-3,4,5-trisphosphate 3-phosphatase and dual-specificity protein phosphatase PTEN: 109062045, ptenb (109101443), 109101447, 109108026, 109108030.
* 1-Phosphatidyl-D-myo-inositol => 1-Phosphatidyl-1D-myo-inositol 3-phosphate. ATP + 1-Phosphatidyl-D-myo-inositol <=> ADP + 1-Phosphatidyl-1D-myo-inositol 3-phosphate (R03362, EC 2.7.1.137, 2.7.1.154). Catalysed by phosphatidylinositol 3-kinase: 109060342, 109079409, pik3c3 (109092615); phosphatidylinositol-4-phosphate 3-kinase: 109048449, pik3c2g, 109072545, 109073469, 109073481; phosphoinositide-3-kinase regulatory subunit alpha/beta/delta: pik3r3b, pik3r1, 109087913, 109090177, 109098472, pik3r2, 109099597.
* 1-Phosphatidyl-1D-myo-inositol 3-phosphate => 1-Phosphatidyl-1D-myo-inositol 3,5-bisphosphate. ATP + 1-Phosphatidyl-1D-myo-inositol 3-phosphate <=> ADP + 1-Phosphatidyl-1D-myo-inositol 3,5-bisphosphate (R05802, EC 2.7.1.150). Catalysed by 1-phosphatidylinositol-3-phosphate 5-kinase: pikfyve (109096325), 109096757.
* 1-Phosphatidyl-1D-myo-inositol 3,5-bisphosphate => 1-Phosphatidyl-1D-myo-inositol 5-phosphate. 1-Phosphatidyl-1D-myo-inositol 3,5-bisphosphate + H2O <=> 1-Phosphatidyl-1D-myo-inositol 5-phosphate + Orthophosphate (R10928, EC 3.1.3.95). Catalysed by myotubularin: mtm1; myotubularin-related protein 1/2: 109048638, 109049212, 109090429, 109090441, 109093416, 109096490; myotubularin-related protein 3/4: mtmr4 (109067900), 109072209, 109076751, 109108404; myotubularin-related protein 6/7/8: mtmr7a (109051762), mtmr8 (109075038), mtmr6 (109084342), 109084350, 109090384; myotubularin-related protein 14: mtmr14 (109092397), 109092399.
* 1-Phosphatidyl-1D-myo-inositol 5-phosphate => 1-Phosphatidyl-D-myo-inositol 4,5-bisphosphate. ATP + 1-Phosphatidyl-1D-myo-inositol 5-phosphate <=> ADP + 1-Phosphatidyl-D-myo-inositol 4,5-bisphosphate (R05803, EC 2.7.1.149). Catalysed by 1-phosphatidylinositol-5-phosphate 4-kinase: pip4k2a (109049070), 109050135, pip4k2c (109055705), pip4k2cb (109082271), 109084244, 109107406.
* 1-Phosphatidyl-D-myo-inositol 4,5-bisphosphate => Phosphatidylinositol-3,4,5-trisphosphate. ATP + 1-Phosphatidyl-D-myo-inositol 4,5-bisphosphate <=> ADP + Phosphatidylinositol-3,4,5-trisphosphate (R04545, EC 2.7.1.153). Catalysed by phosphatidylinositol-4,5-bisphosphate 3-kinase catalytic subunit alpha/beta/delta: zgc:158659 (109048493), 109050783, 109065668, pik3cb (109065794), 109075268, pik3cd (109085204), 109098872, 109103345; phosphoinositide-3-kinase regulatory subunit alpha/beta/delta: pik3r3b, pik3r1, 109087913, 109090177, 109098472, pik3r2, 109099597.
* Phosphatidylinositol-3,4,5-trisphosphate => 1-Phosphatidyl-D-myo-inositol 4,5-bisphosphate. Phosphatidylinositol-3,4,5-trisphosphate + H2O <=> 1-Phosphatidyl-D-myo-inositol 4,5-bisphosphate + Orthophosphate (R04513, EC 3.1.3.67). Catalysed by phosphatidylinositol-3,4,5-trisphosphate 3-phosphatase and dual-specificity protein phosphatase PTEN: 109062045, ptenb, 109101447, 109108026, 109108030.
* 1-Phosphatidyl-D-myo-inositol 4,5-bisphosphate => 1-Phosphatidyl-1D-myo-inositol 5-phosphate. 1-Phosphatidyl-D-myo-inositol 4,5-bisphosphate + H2O <=> 1-Phosphatidyl-1D-myo-inositol 5-phosphate + Orthophosphate (R08981, EC 3.1.3.78). Catalysed by phosphatidylinositol-4,5-bisphosphate 4-phosphatase: pip4p1a (109045146), 109053437, 109065694, pip4p1b (109075342), 109077248, 109088132, 109090962, pip4p2 (109109172).
* Phosphatidylinositol-3,4,5-trisphosphate => 1-Phosphatidyl-1D-myo-inositol 3,4-bisphosphate. Phosphatidylinositol-3,4,5-trisphosphate + H2O <=> 1-Phosphatidyl-1D-myo-inositol 3,4-bisphosphate + Orthophosphate (R09827, EC 3.1.3.36, 3.1.3.86). Catalysed by inositol polyphosphate 5-phosphatase INPP5B/F: ocrl, 109089619, inpp5b; phosphatidylinositol-3,4,5-trisphosphate 5-phosphatase 1: inpp5d (109091207), 109110360; phosphatidylinositol-3,4,5-trisphosphate 5-phosphatase 2: 109053237, 109059373, 109101493, 109101495, 122147467; inositol polyphosphate 5-phosphatase INPP5E: 109050713, 109078005; synaptojanin: 109097648, synj1.
* 1-Phosphatidyl-1D-myo-inositol 3,4-bisphosphate => 1-Phosphatidyl-1D-myo-inositol 4-phosphate. 1-Phosphatidyl-1D-myo-inositol 3,4-bisphosphate + H2O <=> 1-Phosphatidyl-1D-myo-inositol 4-phosphate + Orthophosphate (R06875, EC 3.1.3.64). Catalysed by myotubularin: mtm1.
* 1-Phosphatidyl-1D-myo-inositol 4-phosphate => 1,2-Diacyl-sn-glycerol + 1D-myo-Inositol 1,4-bisphosphate. 1-Phosphatidyl-1D-myo-inositol 4-phosphate + H2O <=> 1D-myo-Inositol 1,4-bisphosphate + 1,2-Diacyl-sn-glycerol (R10952, EC 3.1.4.11). Catalysed by phosphatidylinositol phospholipase C, gamma-1: 109066470, plcg1; phosphatidylinositol phospholipase C, delta: 109045960, plcd4a, 109051256, 109062961, 109063676, 109064885, plcd3b, 109079265, 109084949, plcd4b, 109103066, plcd1b; phosphatidylinositol phospholipase C, beta: 109053272, 109055844, plcb2, 109084103, 109084104, 109084125, 109084950, 109088198, 109113120, 122144758; phosphatidylinositol phospholipase C, gamma-2: plcg2, 109057498; phosphatidylinositol phospholipase C, epsilon: 109065351, 109065353.
* 1-Phosphatidyl-D-myo-inositol => 1-Phosphatidyl-1D-myo-inositol 5-phosphate. ATP + 1-Phosphatidyl-D-myo-inositol <=> ADP + 1-Phosphatidyl-1D-myo-inositol 5-phosphate (R10951, EC 2.7.1.150). Catalysed by 1-phosphatidylinositol-3-phosphate 5-kinase: pikfyve, 109096757.

## Other genes on the map
* calm2a (109048712): calmodulin-1 [K02183]
* 109052563: calmodulin-1 [K02183]
* 109052564: calmodulin-1 [K02183]
* 109059933: calmodulin-1 [K02183]
* calml4a (109068614): calmodulin-like protein 4a [K02183]
* calml4b (109084122): calmodulin-like protein 4 [K02183]
* 109100201: calmodulin-1 [K02183]
* calm2b (109100202): calmodulin 2b, (phosphorylase kinase, delta) [K02183]
* calm3a (109103813): calmodulin 3a (phosphorylase kinase, delta) [K02183]
* 109103816: calmodulin-1 [K02183]
* calm1a (122140164): calmodulin-1a [K02183]
* 122148161: calmodulin-1 [K02183]
* 109053860: protein kinase C alpha type-like isoform X1 [K02677; EC 2.7.11.13]
* prkcaa (109071938): protein kinase C, alpha, a [K02677; EC 2.7.11.13]
* 109078077: protein kinase C alpha type-like isoform X1 [K02677; EC 2.7.11.13]
* 109089728: protein kinase C alpha type [K02677; EC 2.7.11.13]
* 109067682: inositol 1,4,5-trisphosphate receptor type 1-like isoform X1 [K04958]
* 109091563: LOW QUALITY PROTEIN: inositol 1,4,5-trisphosphate receptor type 1-like [K04958]
* 109045995: LOW QUALITY PROTEIN: inositol 1,4,5-trisphosphate receptor type 2-like [K04959]
* 109051794: LOW QUALITY PROTEIN: inositol 1,4,5-trisphosphate receptor type 2-like [K04959]
* itpr3 (109061957): LOW QUALITY PROTEIN: inositol 1,4,5-trisphosphate receptor type 3-like [K04960]
* 109081559: inositol monophosphatase 3-like [K15759; EC 3.1.3.7]
* bpnt2 (109089100): LOW QUALITY PROTEIN: inositol monophosphatase 3 [K15759; EC 3.1.3.7]
* 109052512: protein kinase C beta type [K19662; EC 2.7.11.13]
* prkcbb (109055395): protein kinase C beta type isoform X1 [K19662; EC 2.7.11.13]
* 109074589: protein kinase C beta type-like isoform X1 [K19662; EC 2.7.11.13]
* 109093640: protein kinase C beta type-like [K19662; EC 2.7.11.13]
* 109063617: protein kinase C gamma type-like [K19663; EC 2.7.11.13]
* 109081065: protein kinase C alpha type-like [K19663; EC 2.7.11.13]

This pathway is Phosphatidylinositol signaling system - Cyprinus carpio (common carp).
KEGG pathway ccar04070
Class: Environmental Information Processing > Signal transduction
